Organism: Daucus carota
Source: MapMan bin assignment (PLAZA 5.0)

Genes assigned to this bin (1):
- DCAR_011785

MapMan bin: Photosynthesis > calvin cycle > sedoheptulose-1,7-bisphosphatase
Identifier: 1.2.8
Parent bin: Photosynthesis > calvin cycle
